Ascorbate and aldarate metabolism - Draconibacterium orientale
KEGG pathway dori00053
Organism: Draconibacterium orientale (Prokaryotes > Bacteria > Bacteroidota > Draconibacterium)
Derived from the reference map by orthology, which does not show that the pathway is active here.
Class: Metabolism > Carbohydrate metabolism

## UDP-GlcA/GalA biosynthesis, UDP-Glc => UDP-GlcA => UDP-GalA (module M00999, complete in this genome)
(1) UDP-glucose => UDP-glucuronate. UDP-glucose + H2O + 2 NAD+ <=> UDP-glucuronate + 2 NADH + 2 H+ (R00286, EC 1.1.1.22). Catalysed by UDPglucose 6-dehydrogenase: FH5T_20830, FH5T_21415.
(2) UDP-glucuronate <=> UDP-D-galacturonate (R01385, EC 5.1.3.6). Catalysed by UDP-glucuronate 4-epimerase: FH5T_02645.

## Further reactions
  beta-D-Glucuronoside => D-Glucuronate. H2O + beta-D-Glucuronoside <=> D-Glucuronate + Alcohol (R01478, EC 3.2.1.31). Catalysed by beta-glucuronidase: FH5T_00940.
  L-Ribulose 5-phosphate <=> D-Xylulose 5-phosphate (R05850, EC 5.1.3.4). Catalysed by L-ribulose-5-phosphate 4-epimerase: araD (FH5T_00635).
  L-Galactonate => D-Tagaturonate. L-Galactonate + NAD+ <=> D-Tagaturonate + NADH + H+ (R12146, EC 1.1.1.414). Catalysed by L-galactonate 5-dehydrogenase: FH5T_15490.

## Modules complete in this genome
  UDP-GlcA/GalA biosynthesis, UDP-Glc => UDP-GlcA => UDP-GalA (M00999)
